Pathway: Glyoxylate and dicarboxylate metabolism - Pseudomonas aeruginosa SCV20265
KEGG pathway paes00630
Organism: Pseudomonas aeruginosa SCV20265 (Prokaryotes > Bacteria > other Gammaproteobacteria > Pseudomonas)
Derived from the reference map by orthology, which does not show that the pathway is active here.
Class: Metabolism > Carbohydrate metabolism

## Glyoxylate cycle (module M00012, partly present)
(1) Acetyl-CoA + Oxaloacetate <=> Citrate. Citrate + CoA <=> Acetyl-CoA + H2O + Oxaloacetate (R00351, EC 2.3.3.1, 2.3.3.5). Catalysed by citrate synthase: SCV20265_3832; 2-methylcitrate synthase: SCV20265_4728.
(2) Citrate <=> cis-Aconitate. Citrate <=> cis-Aconitate + H2O (R01325, EC 4.2.1.3). Catalysed by aconitate hydratase 2 / 2-methylisocitrate dehydratase: SCV20265_3620; aconitate hydratase A / 2-methylisocitrate dehydratase: SCV20265_3853.
(3) cis-Aconitate <=> Isocitrate. Isocitrate <=> cis-Aconitate + H2O (R01900, EC 4.2.1.3). Catalysed by aconitate hydratase 2 / 2-methylisocitrate dehydratase: SCV20265_3620; aconitate hydratase A / 2-methylisocitrate dehydratase: SCV20265_3853.
(4) Isocitrate => Glyoxylate. Isocitrate <=> Succinate + Glyoxylate (R00479, EC 4.1.3.1). Catalysed by isocitrate/methylisocitrate lyase: SCV20265_2619.
(5) Acetyl-CoA + Glyoxylate <=> (S)-Malate. (S)-Malate + CoA <=> Acetyl-CoA + H2O + Glyoxylate (R00472, EC 2.3.3.9). Catalysed by malate synthase: SCV20265_0506.
(6) (S)-Malate <=> Oxaloacetate. Reaction R00342. No gene is listed for this step.

## Further reactions
Acetyl-CoA => Acetoacetyl-CoA. 2 Acetyl-CoA <=> CoA + Acetoacetyl-CoA (R00238, EC 2.3.1.9). Catalysed by acetyl-CoA C-acetyltransferase: SCV20265_1069, SCV20265_2705, SCV20265_3391, SCV20265_3674, SCV20265_5441.
(R)-3-Hydroxybutanoyl-CoA => Crotonoyl-CoA. (R)-3-Hydroxybutanoyl-CoA <=> Crotonoyl-CoA + H2O (R03027, EC 4.2.1.55). Catalysed by 3-hydroxybutyryl-CoA dehydratase: SCV20265_1751.
2-Phosphoglycolate => Glycolate. 2-Phosphoglycolate + H2O <=> Glycolate + Orthophosphate (R01334, EC 3.1.3.18). Catalysed by phosphoglycolate phosphatase: SCV20265_0066, SCV20265_0639, SCV20265_2076.
Glycolate + Oxygen <=> Glyoxylate + Hydrogen peroxide (R00475, EC 1.1.3.15). Catalysed by glycolate dehydrogenase FAD-linked subunit: SCV20265_6083; glycolate dehydrogenase FAD-binding subunit: SCV20265_6082; glycolate dehydrogenase iron-sulfur subunit: SCV20265_6081.
Hydrogen peroxide => Oxygen. 2 Hydrogen peroxide <=> Oxygen + 2 H2O (R00009, EC 1.11.1.6). Catalysed by catalase: SCV20265_0725, SCV20265_3234, SCV20265_5245.
Glyoxylate + L-Glutamate => 2-Oxoglutarate + Glycine. Glycine + 2-Oxoglutarate <=> Glyoxylate + L-Glutamate (R00372, EC 2.6.1.-). Catalysed by 2-aminoadipate transaminase: SCV20265_3757.
Glyoxylate => Glycine. L-Alanine + Glyoxylate <=> Pyruvate + Glycine (R00369, EC 2.6.1.-). Catalysed by 2-aminoadipate transaminase: SCV20265_3757.
Glycine => L-Serine. 5,10-Methylenetetrahydrofolate + Glycine + H2O <=> Tetrahydrofolate + L-Serine (R00945, EC 2.1.2.1). Catalysed by glycine hydroxymethyltransferase: SCV20265_2862, SCV20265_5234, SCV20265_6145.
Hydroxypyruvate => D-Glycerate. D-Glycerate + NAD+ <=> Hydroxypyruvate + NADH + H+ (R01388, EC 1.1.1.29, 1.1.1.81). Catalysed by glycerate dehydrogenase: SCV20265_5262; glyoxylate/hydroxypyruvate/2-ketogluconate reductase: SCV20265_1099.
Hydroxypyruvate => D-Glycerate. D-Glycerate + NADP+ <=> Hydroxypyruvate + NADPH + H+ (R01392, EC 1.1.1.79, 1.1.1.81). Catalysed by glyoxylate/hydroxypyruvate/2-ketogluconate reductase: SCV20265_1099.
Glycine => Ammonia. Glycine + Tetrahydrofolate + NAD+ <=> 5,10-Methylenetetrahydrofolate + Ammonia + CO2 + NADH + H+ (R01221, EC 1.4.1.27). Catalysed by glycine cleavage system P protein (glycine dehydrogenase): SCV20265_2860, SCV20265_5933; dihydrolipoyl dehydrogenase: SCV20265_3077, SCV20265_3825, SCV20265_5487; glycine cleavage system T protein (aminomethyltransferase): SCV20265_2864, SCV20265_5935; glycine cleavage system H protein: SCV20265_2859, SCV20265_5452, SCV20265_5934.
Glyoxylate => 2-Hydroxy-3-oxopropanoate. 2 Glyoxylate <=> 2-Hydroxy-3-oxopropanoate + CO2 (R00013, EC 4.1.1.47). Catalysed by tartronate-semialdehyde synthase: SCV20265_3919.
Formate <=> CO2. Formate + NAD+ <=> H+ + CO2 + NADH (R00519, EC 1.17.1.9). Catalysed by formate dehydrogenase major subunit: SCV20265_5468; formate dehydrogenase iron-sulfur subunit: SCV20265_5467; formate dehydrogenase subunit gamma: SCV20265_5466.
Glycolate <=> Glyoxylate. Glycolate + NADP+ <=> Glyoxylate + NADPH + H+ (R00465, EC 1.1.1.79). Catalysed by glyoxylate/hydroxypyruvate/2-ketogluconate reductase: SCV20265_1099.
Glycolate => Glyoxylate. Glycolate + Acceptor <=> Glyoxylate + Reduced acceptor (R00476, EC 1.1.99.14). Catalysed by glycolate dehydrogenase FAD-linked subunit: SCV20265_6083; glycolate dehydrogenase FAD-binding subunit: SCV20265_6082; glycolate dehydrogenase iron-sulfur subunit: SCV20265_6081.
Glycolate <=> Glyoxylate. Glycolate + NAD+ <=> Glyoxylate + NADH + H+ (R00717, EC 1.1.1.29). Catalysed by glycerate dehydrogenase: SCV20265_5262.
L-Glutamate => L-Glutamine. ATP + L-Glutamate + Ammonia <=> ADP + Orthophosphate + L-Glutamine (R00253, EC 6.3.1.2). Catalysed by glutamine synthetase: SCV20265_0307, SCV20265_0309, SCV20265_1690, SCV20265_3351, SCV20265_3849, SCV20265_5792, SCV20265_6242, SCV20265_6256.
Hydroxypyruvate <=> 2-Hydroxy-3-oxopropanoate (R01394, EC 5.3.1.22). Catalysed by hydroxypyruvate isomerase: SCV20265_3920.
D-Glycerate <=> 2-Hydroxy-3-oxopropanoate. D-Glycerate + NAD+ <=> 2-Hydroxy-3-oxopropanoate + NADH + H+ (R01745, EC 1.1.1.60). Catalysed by 2-hydroxy-3-oxopropionate reductase: SCV20265_3921.
D-Glycerate <=> 2-Hydroxy-3-oxopropanoate. D-Glycerate + NADP+ <=> 2-Hydroxy-3-oxopropanoate + NADPH + H+ (R01747, EC 1.1.1.60). Catalysed by 2-hydroxy-3-oxopropionate reductase: SCV20265_3921.
D-Glycerate => 2-Phospho-D-glycerate. D-Glycerate + ATP <=> 2-Phospho-D-glycerate + ADP (R08572, EC 2.7.1.165). Catalysed by glycerate 2-kinase: SCV20265_4385; glycerate 2-kinase: SCV20265_3922.
Acetate => Acetyl-CoA. ATP + Acetate + CoA <=> AMP + Diphosphate + Acetyl-CoA (R00235, EC 6.2.1.1). Catalysed by acetyl-CoA synthetase: SCV20265_2703, SCV20265_4637, SCV20265_5387.
4-Hydroxy-2-oxoglutarate <=> Pyruvate + Glyoxylate (R00470, EC 4.1.3.42). Catalysed by 2-dehydro-3-deoxyphosphogluconate aldolase / (4S)-4-hydroxy-2-oxoglutarate aldolase: SCV20265_1878, SCV20265_1917.
N-Formylderivatives => Formate. N-Formyl-L-glutamate + H2O <=> Formate + L-Glutamate (R00525, EC 3.5.1.68). Catalysed by N-formylglutamate deformylase: SCV20265_5763.
N-Formylderivatives => Formate. 10-Formyltetrahydrofolate + H2O <=> Formate + Tetrahydrofolate (R00944, EC 3.5.1.10). Catalysed by formyltetrahydrofolate deformylase: SCV20265_4887, SCV20265_6150.
N-Formylderivatives => Formate. L-Formylkynurenine + H2O <=> Formate + L-Kynurenine (R01959, EC 3.5.1.9). Catalysed by arylformamidase: SCV20265_3302.

## Compounds on the reference map, across all species
Oxygen; CO2; Ammonia; Pyruvate; Acetyl-CoA; L-Glutamate; 2-Oxoglutarate; Hydrogen peroxide; Acetate; Oxaloacetate; Glycine; Succinate; Glyoxylate; L-Aspartate; Formate; L-Glutamine; L-Serine; Succinyl-CoA; Propanoyl-CoA; Glycerone phosphate; Butanoyl-CoA; (S)-Malate; Citrate; Glycolate; Hydroxypyruvate; 3-Phospho-D-glycerate; Oxalate; D-Glycerate; Glycolaldehyde; Isocitrate; Oxalyl-CoA; Acetoacetyl-CoA; cis-Aconitate; meso-Tartaric acid; 2-Phospho-D-glycerate; (S)-Methylmalonyl-CoA; Formyl-CoA; Crotonoyl-CoA; Pentanoyl-CoA; (R,R)-Tartaric acid; Dihydroxyfumarate; 2-Phosphoglycolate; 4-Hydroxy-2-oxoglutarate; 2-Hydroxy-3-oxopropanoate; D-Ribulose 1,5-bisphosphate; (R)-Methylmalonyl-CoA; Ethylene glycol; Mesaconate; 3-Ethylmalate; 3-Oxalomalate; 3-Propylmalate; Formyl phosphate; 2-Hydroxy-3-oxoadipate; 2-Hydroxy-3-oxosuccinate; trans-2,3-Epoxysuccinate; (R)-3-Hydroxybutanoyl-CoA; L-threo-3-Methylaspartate; L-Malyl-CoA; Iminoaspartate; L-erythro-3-Methylmalyl-CoA; 2-Methylfumaryl-CoA; N-Formylderivatives; (2S)-Ethylmalonyl-CoA; (2S)-Methylsuccinyl-CoA; D-erythro-3-Hydroxyaspartate; (2R)-Ethylmalonyl-CoA; D-Ribulose 1-phosphate

## Modules complete in this genome
Glycine cleavage system (M00621)

## Related pathways
Glycolysis / Gluconeogenesis; Citrate cycle (TCA cycle); Pentose phosphate pathway; Ascorbate and aldarate metabolism; Fatty acid degradation; Purine metabolism; Alanine, aspartate and glutamate metabolism; Glycine, serine and threonine metabolism; Cysteine and methionine metabolism; Pyruvate metabolism; Carbon fixation by Calvin cycle; Vitamin B6 metabolism; Nitrogen metabolism
